Lipid metabolism > lipid A biosynthesis > UDP-N-acetylglucosamine O-acyltransferase (LpxA)
Trifolium pratense, MapMan bin assignment (PLAZA 5.0)

Identifier: 5.6.1
Parent bin: Lipid metabolism > lipid A biosynthesis

Genes assigned to this bin (1):
- TPR.G35498
